Gluconeogenesis in Lujinxingia vulgaris

Class: Carbohydrate biosynthesis. Proteins placed by automatic annotation (unreviewed entries).

Member: glucose-6-phosphate isomerase (EC 5.3.1.9). Genes: pgi (FRC98_08025, A0A5C6XFE6)
  alpha-D-glucose 6-phosphate = beta-D-fructose 6-phosphate [RHEA:11816]
Member: triose-phosphate isomerase (EC 5.3.1.1). Genes: tpiA (FRC98_20270, A0A5C6X0M9)
  D-glyceraldehyde 3-phosphate = dihydroxyacetone phosphate [RHEA:18585]
Member: phosphoenolpyruvate carboxykinase (ATP) (EC 4.1.1.49). Genes: pckA (FRC98_15040, A0A5C6X9W1)
  oxaloacetate + ATP = phosphoenolpyruvate + ADP + CO2 [RHEA:18617]
